Na+-translocating Fd:NADH oxidoreductase in Shimwellia blattae DSM 4481 NBRC 105725

Genome GCF_000262305.1 (Gammaproteobacteria); 6 of 6 orthologous groups present.

- RnfA, Na+-translocating ferredoxin:NAD+ oxidoreductase RNF, RnfA subunit (COG4657; EC 7.2.1.2): EBL_RS10935 (WP_002440412.1, 193 aa)
- RnfB, Na+-translocating ferredoxin:NAD+ oxidoreductase RNF, RnfB subunit (COG2878; EC 7.2.1.2): EBL_RS10940 (WP_002440410.1, 192 aa)
- RnfC, Na+-translocating ferredoxin:NAD+ oxidoreductase  RNF, RnfC subunit (COG4656; EC 7.2.1.2): EBL_RS10945 (WP_002440409.1, 732 aa)
- RnfD, Na+-translocating ferredoxin:NAD+ oxidoreductase  RNF, RnfD subunit (COG4658; EC 7.2.1.2): EBL_RS10950 (WP_002440407.1, 350 aa)
- RnfE, Na+-translocating ferredoxin:NAD+ oxidoreductase  RNF, RnfE subunit (COG4660; EC 7.2.1.2): EBL_RS10960 (WP_002440405.1, 230 aa)
- RnfG, Na+-translocating ferredoxin:NAD+ oxidoreductase RNF, RnfG subunit (COG4659; EC 7.2.1.2): EBL_RS10955 (WP_002440406.1, 209 aa)
